Organism: Cenchrus purpureus
Source: MapMan bin assignment (PLAZA 5.0)

Genes assigned to this bin (2):
- GWHGAORA002473
- GWHGAORA037381

MapMan bin: Cell cycle organisation > mitosis and meiosis > meiotic recombination > meiotic crossover > FIGL1-FLIP meiotic crossover regulator complex > ATPase component FIGL1
Identifier: 13.3.5.5.5.1
Parent bin: Cell cycle organisation > mitosis and meiosis > meiotic recombination > meiotic crossover > FIGL1-FLIP meiotic crossover regulator complex
